Pathway: Selenocompound metabolism - Algihabitans albus
KEGG pathway aalu00450
Organism: Algihabitans albus (Prokaryotes > Bacteria > Alphaproteobacteria > Algihabitans)
Derived from the reference map by orthology, which does not show that the pathway is active here.
Only part of this genome's gene assignments is listed here.
Class: Metabolism > Metabolism of other amino acids

Reactions
- L-Selenocysteine => L-Alanine + Hydrogen selenide. L-Selenocysteine + Reduced acceptor <=> Hydrogen selenide + L-Alanine + Acceptor (R03599, EC 4.4.1.16). Catalysed by cysteine desulfurase / selenocysteine lyase: ABWI00_04005.
- Selenate => Adenylyl selenate. ATP + Selenate <=> Diphosphate + Adenylyl selenate (R04929, EC 2.7.7.4). Catalysed by sulfate adenylyltransferase subunit 2: cysD (ABWI00_00025).
- Se-Methyl-L-selenocysteine => Methaneselenol. Se-Methyl-L-selenocysteine + H2O <=> Pyruvate + Ammonia + Methaneselenol (R09366, EC 4.4.1.1). Catalysed by cystathionine gamma-lyase: ABWI00_03975.
- L-Selenocysteine => L-Selenocystathionine. O-Phosphorylhomoserine + L-Selenocysteine <=> L-Selenocystathionine + Orthophosphate (R04944, EC 2.5.1.48). Catalysed by cystathionine gamma-synthase: ABWI00_08390.
- L-Selenocystathionine => Selenohomocysteine. L-Selenocystathionine + H2O <=> Selenohomocysteine + Ammonia + Pyruvate (R04941, EC 4.4.1.13). Catalysed by cysteine-S-conjugate beta-lyase: metC (ABWI00_04770), metC (ABWI00_09190).
- Selenohomocysteine => L-Selenomethionine. Selenohomocysteine + 5-Methyltetrahydropteroyltri-L-glutamate <=> L-Selenomethionine + Tetrahydropteroyltri-L-glutamate (R09365, EC 2.1.1.13). Catalysed by 5-methyltetrahydrofolate--homocysteine methyltransferase: metH (ABWI00_08610).
- L-Selenomethionine => Methaneselenol. L-Selenomethionine + H2O <=> Methaneselenol + Ammonia + 2-Oxobutanoate (R04770, EC 4.4.1.1). Catalysed by cystathionine gamma-lyase: ABWI00_03975.
- L-Selenomethionine => Selenomethionyl-tRNA(Met). ATP + L-Selenomethionine + tRNA(Met) <=> AMP + Diphosphate + Selenomethionyl-tRNA(Met) (R04773, EC 6.1.1.10). Catalysed by methionyl-tRNA synthetase: metG (ABWI00_05880).
- L-Selenocysteine => L-Selenocystathionine. O-Succinyl-L-homoserine + L-Selenocysteine <=> L-Selenocystathionine + Succinate (R04946, EC 2.5.1.48). Catalysed by cystathionine gamma-synthase: ABWI00_08390.
- Selenite => Hydrogen selenide. Hydrogen selenide + 3 NADP+ + 3 H2O <=> Selenite + 3 NADPH + 5 H+ (R03596, EC 1.8.1.9). Catalysed by thioredoxin reductase (NADPH): trxB (ABWI00_00825), ABWI00_05750, ABWI00_06135, ABWI00_15755.
- Methylselenic acid => Methaneselenol. 2 NADPH + 2 H+ + Methylselenic acid <=> 2 NADP+ + 2 H2O + Methaneselenol (R09372, EC 1.8.1.9). Catalysed by thioredoxin reductase (NADPH): trxB, ABWI00_05750, ABWI00_06135, ABWI00_15755.
